Organism: Chenopodium quinoa
Source: MapMan bin assignment (PLAZA 5.0)

Genes assigned to this bin (42):
AUR62004863, AUR62006347, AUR62012567, AUR62012569, AUR62012570, AUR62012575, AUR62014625, AUR62014629, AUR62014633, AUR62014765, AUR62014767, AUR62019353, AUR62024378, AUR62029247, AUR62029284, AUR62029706, AUR62029707, AUR62030067, AUR62030071, AUR62034207, AUR62034211, AUR62034213, AUR62034217, AUR62034218, AUR62041156,
AUR62044185, LOC110690639, LOC110690811, LOC110693149, LOC110693152, LOC110693172, LOC110693176, LOC110693318, LOC110698749, LOC110698900, LOC110703107, LOC110703332, LOC110706849, LOC110706853, LOC110725889, LOC110729050, LOC110733209

MapMan bin: Secondary metabolism > terpenoids > terpene biosynthesis > mono-/sesquiterpene-/diterpene synthase
Identifier: 9.1.4.2
Parent bin: Secondary metabolism > terpenoids > terpene biosynthesis
